Pyrimidine degradation in Vallitalea guaymasensis Ra1766G1

Genome GCF_018141425.1 (Clostridia); 6 of 7 orthologous groups present.

- PncA, Ureidoacrylate amidohydrolase (COG1335; EC 3.5.1.110): HYG85_RS10215 (WP_212693376.1, 192 aa), HYG85_RS19845 (WP_212691124.1, 187 aa)
- RidA, Enamine deaminase RidA (COG0251; EC 3.5.99.10): HYG85_RS07185 (WP_212692903.1, 122 aa), HYG85_RS08890 (WP_113672608.1, 127 aa)
- NfnB, Malonic semialdehyde reductase (COG0778; EC 1.1.1.298): HYG85_RS01480 (WP_212691980.1, 200 aa), HYG85_RS06475 (WP_212692794.1, 188 aa), HYG85_RS17700 (WP_212690777.1, 286 aa)
- YdfG, 3-hydroxy acid dehydrogenase (COG4221; 1.1.1.298;EC 1.1.1.381): HYG85_RS05865 (WP_212692683.1, 4097 aa)
- RutF, NADH-flavin reductase (COG1853; EC 1.5.1.42): HYG85_RS00845 (WP_212691897.1, 203 aa), HYG85_RS02865 (WP_212692201.1, 163 aa), HYG85_RS06375 (WP_212692777.1, 216 aa)
- UraA, Xanthine/uracil permease (COG2233): HYG85_RS00595 (WP_212691862.1, 438 aa), HYG85_RS22885 (WP_212691572.1, 429 aa)
Not found in this genome: SsuD (COG2141)
